L-homocysteine biosynthesis in Sphingobacterium corticibacterium

Class: Amino-acid biosynthesis. Proteins placed by automatic annotation (unreviewed entries).

Sub-pathway: L-homocysteine from S-adenosyl-L-homocysteine
Step 1 of 1: adenosylhomocysteinase (EC 3.13.2.1). Genes: ahcY (EWE74_19500, A0A4Q6XQ14)
  S-adenosyl-L-homocysteine + H2O = L-homocysteine + adenosine [RHEA:21708]
